Pathway: Polycomb repressive complex - Tremella mesenterica
KEGG pathway tms03083
Organism: Tremella mesenterica (Eukaryotes > Fungi > Basidiomycetes > Tremellomycetes)
Derived from the reference map by orthology, which does not show that the pathway is active here.
Class: Genetic Information Processing > Chromosome

Genes
* TREMEDRAFT_60487: hypothetical protein [K10752]
* TREMEDRAFT_74649: hypothetical protein [K06689; EC 2.3.2.23]
* TREMEDRAFT_43738: hypothetical protein [K03094]
* TREMEDRAFT_72397: hypothetical protein [K11838; EC 3.4.19.12]
* TREMEDRAFT_27752: hypothetical protein [K03115]
* TREMEDRAFT_46125: hypothetical protein [K03115]
* TREMEDRAFT_41081: hypothetical protein [K11805]
* TREMEDRAFT_67469: hypothetical protein [K14827]
* TREMEDRAFT_44550: hypothetical protein [K14963]
* TREMEDRAFT_24902: hypothetical protein [K06067; EC 3.5.1.98]
* TREMEDRAFT_72293: hypothetical protein [K06067; EC 3.5.1.98]
